D-ribose degradation in Cnuibacter physcomitrellae

Class: Carbohydrate metabolism. Proteins placed by automatic annotation (unreviewed entries).

Sub-pathway: D-ribose 5-phosphate from beta-D-ribopyranose
Step 2 of 2: ribokinase (EC 2.7.1.15). Genes: rbsK (B5808_13100, A0A1X9LLK2), rbsK (B5808_16320, A0A1X9LQ79)
  D-ribose + ATP = D-ribose 5-phosphate + ADP + H(+) [RHEA:13697]
